A KEGG organism pathway
Organism: Bacillus xiamenensis (Prokaryotes > Bacteria > Bacilli > Bacillus)
Derived from the reference map by orthology, which does not show that the pathway is active here.

Reactions:
5-Oxoproline => L-Glutamate. ATP + 5-Oxoproline + 2 H2O <=> ADP + Orthophosphate + L-Glutamate (R00251, EC 3.5.2.9). Catalysed by 5-oxoprolinase (ATP-hydrolysing) subunit A: BK049_05945.
Glutathione => Glutathione disulfide. Hydrogen peroxide + 2 Glutathione <=> Glutathione disulfide + 2 H2O (R00274, EC 1.11.1.9). Catalysed by glutathione peroxidase: BK049_17305.
Glutathione => Cys-Gly + L-Glutamate. Glutathione + H2O <=> Cys-Gly + L-Glutamate (R00494, EC 3.4.19.13). Catalysed by gamma-glutamyltranspeptidase / glutathione hydrolase: BK049_02190.
Cys-Gly => Glycine + L-Cysteine. Cys-Gly + H2O <=> L-Cysteine + Glycine (R00899, EC 3.4.11.1). Catalysed by leucyl aminopeptidase: BK049_12640.
Glutathione + L-Amino acid => (5-L-Glutamyl)-L-amino acid + Cys-Gly. Glutathione + L-Amino acid <=> Cys-Gly + (5-L-Glutamyl)-L-amino acid (R01262, EC 2.3.2.2). Catalysed by gamma-glutamyltranspeptidase / glutathione hydrolase: BK049_02190.
R-S-Glutathione => R-S-Cysteinylglycine + L-Glutamate. R-S-Glutathione + H2O <=> R-S-Cysteinylglycine + L-Glutamate (R03916, EC 2.3.2.2). Catalysed by gamma-glutamyltranspeptidase / glutathione hydrolase: BK049_02190.
R-S-Cysteinylglycine => S-Substituted L-cysteine + Glycine. R-S-Cysteinylglycine + H2O <=> S-Substituted L-cysteine + Glycine (R04951, EC 3.4.11.1). Catalysed by leucyl aminopeptidase: BK049_12640.
NADP+ => NADPH. Isocitrate + NADP+ <=> 2-Oxoglutarate + CO2 + NADPH + H+ (R00267, EC 1.1.1.42). Catalysed by isocitrate dehydrogenase: BK049_14245.
NADP+ => NADPH. 6-Phospho-D-gluconate + NADP+ <=> D-Ribulose 5-phosphate + CO2 + NADPH + H+ (R01528, EC 1.1.1.44). Catalysed by 6-phosphogluconate dehydrogenase: BK049_16295.
NADP+ => NADPH. beta-D-Glucose 6-phosphate + NADP+ <=> D-Glucono-1,5-lactone 6-phosphate + NADPH + H+ (R02736, EC 1.1.1.363, 1.1.1.49). Catalysed by glucose-6-phosphate 1-dehydrogenase: BK049_16335.
Putrescine => Spermidine. S-Adenosylmethioninamine + Putrescine <=> 5'-Methylthioadenosine + Spermidine (R01920, EC 2.5.1.16). Catalysed by spermidine synthase: BK049_09995.
Cadaverine => Aminopropylcadaverine. S-Adenosylmethioninamine + Cadaverine <=> 5'-Methylthioadenosine + Aminopropylcadaverine (R08359, EC 2.5.1.16). Catalysed by spermidine synthase: BK049_09995.

The pathway described above: Glutathione metabolism - Bacillus xiamenensis
KEGG pathway bxi00480
Class: Metabolism > Metabolism of other amino acids
